One subsystem of EMBL GEMs Thauera aminoaromatica S2, a genome-scale metabolic model of Thauera aminoaromatica S2: 9 reactions and 5 genes.
The model file names no subsystems; reactions are grouped by the subsystem or pathway that their identifiers have in BiGG, VMH, KEGG or MetaCyc, so a group may be only a fragment of its pathway.

1. Arginase, EC 3.5.3.1
   L-Arginine + H2O => Urea + L Ornithine  (cytosol)
   Genes: WP_004303339.1

2. Ornithine carbamoyltransferase, EC 2.1.3.3
   Carbamoyl phosphate + L Ornithine <=> L-Citrulline + H+ + Phosphate  (cytosol)

3. Dihydroxy acid dehydratase  2 3 dihydroxy 3 methylpentanoate
   (R)-2,3-Dihydroxy-3-methylpentanoate => H2O + R 2 Oxo 3 methylpentanoate  (cytosol)

4. Isoleucine dehydrogenase, EC 1.4.1.20, 1.4.1.9
   H2O + L-Isoleucine + NAD+ <=> H+ + NADH + Ammonium + R 2 Oxo 3 methylpentanoate  (cytosol)
   Genes: WP_004307877.1

5. Gamma glutamyltransferase, EC 3.4.19, 3.4.19.13
   Reduced glutathione + H2O <=> Cys-Gly + L-Glutamate  (extracellular space)
   Genes: WP_004299301.1

6. Histidinol phosphate transaminase, EC 2.6.1.9
   L-Glutamate + 3-(Imidazol-4-yl)-2-oxopropyl phosphate => 2-Oxoglutarate + H+ + L-Histidinol phosphate  (cytosol)
   Genes: WP_004299041.1

7. Methylmalonate semialdehyde dehydrogenase  acylating
   CoA + NAD+ + S Methylmalonate semialdehyde => CO2 + NADH + Propanoyl-CoA  (cytosol)

8. L methionine R oxide reductase  trdrd
   Reduced thioredoxin + L methionine R oxide => H2O + L-Methionine + Oxidized thioredoxin  (cytosol)
   Genes: WP_004298623.1

9. L methionine R oxide  H2O2
   Hydrogen peroxide + L-Methionine => H2O + L methionine R oxide  (cytosol)
   Genes: WP_004298623.1

Genes: WP_004303339.1, WP_004299301.1, WP_004299041.1, WP_004307877.1, WP_004298623.1

Subsystem: Amino acids and related molecules